# Streptomycin biosynthesis - Cobetia amphilecti
KEGG pathway camh00521
Organism: Cobetia amphilecti (Prokaryotes > Bacteria > other Gammaproteobacteria > Cobetia)
The steps and any description are KEGG's general ones. This genome's genes are matched to them by orthology.
Class: Metabolism > Biosynthesis of other secondary metabolites

Streptomycin is an aminocyclitol-aminoglycoside antibiotic produced by Streptomyces griseus. Streptomycin consists of aminocyclitol (streptidine), 6-deoxyhexose (streptose), and N-methyl-L-glucosamine moieties, which are formed by independent biosynthetic pathways. All of the moieties are derived from D-glucose. The streptidine moiety is synthesized via myo-inositol, which is then oxidized at C-1 and transaminated to give scyllo-inosamine. After phosphorylation, the compound is transamidinated by arginine. The same procedure is repeated at the C-3 position. The streptose moiety is made from D-glucose via a dTDP-glucose pathway. The exact biosynthetic route for the N-methyl-L-glucosamine moiety is unknown, though the biosynthetic gene cluster have been proposed.

dTDP-L-Rha biosynthesis, Glc-1P => dTDP-L-Rha (module M00793, complete in this genome):
Step 1: D-Glucose 1-phosphate => dTDP-glucose. dTTP + D-Glucose 1-phosphate <=> Diphosphate + dTDP-glucose (R02328, EC 2.7.7.24). Catalysed by glucose-1-phosphate thymidylyltransferase: rfbA (LCW13_10650).
Step 2: dTDP-glucose => dTDP-4-oxo-6-deoxy-D-glucose. dTDP-glucose <=> dTDP-4-oxo-6-deoxy-D-glucose + H2O (R06513, EC 4.2.1.46). Catalysed by dTDP-glucose 4,6-dehydratase: rfbB (LCW13_10660).
Step 3: dTDP-4-oxo-6-deoxy-D-glucose <=> dTDP-4-dehydro-beta-L-rhamnose (R06514, EC 5.1.3.13). Catalysed by dTDP-4-dehydrorhamnose 3,5-epimerase: rfbC (LCW13_10645).
Step 4: dTDP-4-dehydro-beta-L-rhamnose => dTDP-L-rhamnose. dTDP-L-rhamnose + NADP+ <=> dTDP-4-dehydro-beta-L-rhamnose + NADPH + H+ (R02777, EC 1.1.1.133). Catalysed by dTDP-4-dehydrorhamnose reductase: rfbD (LCW13_10655), LCW13_16445.

Further reactions:
- D-Glucose 1-phosphate <=> D-Glucose 6-phosphate (R08639, EC 5.4.2.2). Catalysed by phosphomannomutase / phosphoglucomutase: LCW13_15730.
- 1D-myo-Inositol 3-phosphate => myo-Inositol. 1D-myo-Inositol 3-phosphate + H2O <=> myo-Inositol + Orthophosphate (R01187, EC 3.1.3.25). Catalysed by myo-inositol-1(or 4)-monophosphatase: LCW13_08275, LCW13_14445.
- myo-Inositol => 2,4,6/3,5-Pentahydroxycyclohexanone. myo-Inositol + NAD+ <=> 2,4,6/3,5-Pentahydroxycyclohexanone + NADH + H+ (R01183, EC 1.1.1.18). Catalysed by myo-inositol 2-dehydrogenase / D-chiro-inositol 1-dehydrogenase: iolG (LCW13_06995).
- D-Glucose => D-Glucose 6-phosphate. ATP + D-Glucose <=> ADP + D-Glucose 6-phosphate (R00299, EC 2.7.1.2). Catalysed by glucokinase: glk (LCW13_13225).

Compounds on the reference map, across all species:
D-Glucose; D-Glucose 6-phosphate; D-Glucose 1-phosphate; myo-Inositol; Streptomycin; dTDP-4-dehydro-beta-L-rhamnose; 2,4,6/3,5-Pentahydroxycyclohexanone; dTDP-glucose; Streptidine 6-phosphate; Streptomycin 6-phosphate; 1-Amino-1-deoxy-scyllo-inositol; Dihydrostreptomycin 6-phosphate; 1-Amino-1-deoxy-scyllo-inositol 4-phosphate; 1-Guanidino-1-deoxy-scyllo-inositol 4-phosphate; 1D-1-Guanidino-3-amino-1,3-dideoxy-scyllo-inositol; dTDP-L-rhamnose; dTDP-L-dihydrostreptose; 1D-myo-Inositol 3-phosphate; 1-Guanidino-1-deoxy-scyllo-inositol; 1D-1-Guanidino-1-deoxy-3-dehydro-scyllo-inositol; O-(1->4)-alpha-L-Dihydrostreptosyl-streptidine 6-phosphate; NDP-N-methyl-L-glucosamine; N1-Amidinostreptamine 6-phosphate; dTDP-4-oxo-6-deoxy-D-glucose

Modules complete in this genome:
- dTDP-L-Rha biosynthesis, Glc-1P => dTDP-L-Rha (M00793)

Related pathways:
- Polyketide sugar unit biosynthesis
